fatty acid salvage in Chlorella ohadii
Subsystem of Chlorella Ohadii GEM (fayazsoleymani/c_ohadii_GEM), a genome-scale metabolic model of Chlorella ohadii. It holds 3 reactions and 8 genes.

1. lauroyl-CoA acetyl-CoA acyltransferase (RXN-14268), EC 2.3.1.16
   CoA + 3-oxomyristoyl-CoA → acetyl-CoA + lauroyl-CoA  (cytoplasm)
   Genes: KAI7843662.1 or KAI7840879.1 or KAI7842236.1 or KAI7840880.1 or KAI7843663.1

2. (S)-3-hydroxydecanoyl-CoA dehydrogenase (RXN-12490), EC 1.1.1.35
   (S)-3-hydroxydecanoyl-CoA + NAD+ → 3-oxodecanoyl-CoA + NADH + H+  (cytoplasm)
   Genes: KAI7835999.1 or KAI7838795.1

3. ATP:adenylylsulfate 3'-phosphotransferase_cytoplasm (dRXN_R04928_CYTOPLASM)
   ATP + adenosine 5'-phosphoselenate → ADP + 3'-Phosphoadenylylselenate  (cytoplasm)
   Genes: KAI7845967.1

Genes: KAI7843662.1, KAI7840879.1, KAI7842236.1, KAI7840880.1, KAI7843663.1, KAI7835999.1, KAI7838795.1, KAI7845967.1